Organism: Chryseobacterium polytrichastri. Proteins placed by automatic annotation (unreviewed entries).

Sub-pathway: glycine from L-serine
Step 1 of 1: glycine hydroxymethyltransferase (EC 2.1.2.1). Genes: glyA (SAMN05444267_100653, A0A1M6U5Q6)
  (6R)-5,10-methylene-5,6,7,8-tetrahydrofolate + glycine + H2O = (6S)-5,6,7,8-tetrahydrofolate + L-serine [RHEA:15481]

Pathway: glycine biosynthesis (amino-acid biosynthesis) in Chryseobacterium polytrichastri.
